D-glycero-D-manno-heptose 7-phosphate biosynthesis in Chitinasiproducens palmae

Class: Carbohydrate biosynthesis. Proteins placed by automatic annotation (unreviewed entries).

Sub-pathway: D-glycero-alpha-D-manno-heptose 7-phosphate and D-glycero-beta-D-manno-heptose 7-phosphate from sedoheptulose 7-phosphate
Step 1 of 1: D-sedoheptulose-7-phosphate isomerase (EC 5.3.1.28). Genes: gmhA (SAMN05216551_105240, A0A1H2PPE2)
  2 D-sedoheptulose 7-phosphate = D-glycero-alpha-D-manno-heptose 7-phosphate + D-glycero-beta-D-manno-heptose 7-phosphate [RHEA:27489]
